A KEGG organism pathway
Organism: Bacillus selenitireducens (Prokaryotes > Bacteria > Bacilli > Salisediminibacterium)
Projected from a reference pathway through KEGG orthologs, so not all of it need apply to this organism.

[Reactions]
Benzoyl phosphate => Benzoate. Benzoyl phosphate + H2O <=> Benzoate + Orthophosphate (R01421, EC 3.6.1.7). Catalysed by acylphosphatase: Bsel_2777.
Phenol => 4-Hydroxybenzoate. 4-Hydroxybenzoate <=> Phenol + CO2 (R01238, EC 4.1.1.61). Catalysed by flavin prenyltransferase: Bsel_0403.
Benzonitrile => Benzoate. Benzonitrile + 2 H2O <=> Benzoate + Ammonia (R05591, EC 3.5.5.1). Catalysed by nitrilase: Bsel_2856.
Benzamide => Benzoate. Benzamide + H2O <=> Benzoate + Ammonia (R05590, EC 3.5.1.4). Catalysed by amidase: Bsel_0573, Bsel_2000, Bsel_2620.

[Compounds on the reference map, across all species]
Catechol; Anthranilate; Phenol; 4-Hydroxybenzoate; Benzoate; 2,3-Dihydroxybenzoate; 3,4-Dihydroxybenzoate; Benzaldehyde; Aniline; p-Benzoquinone; Benzoyl-CoA; Hydroquinone; 4-Aminobenzoate; 3-Hydroxyanthranilate; 4-Hydroxybenzaldehyde; 4-Hydroxy-3-methoxy-benzaldehyde; 4-Nitrophenol; Crotonoyl-CoA; 1,2,3-Trihydroxybenzene; (S)-3-Hydroxybutanoyl-CoA; Gallate; o-Methoxyphenol; (R)-Mandelate; (S)-Mandelate; 2-Aminophenol; alpha-Oxo-benzeneacetic acid; Phloroglucinol; 2-Maleylacetate; 4-Nitrocatechol; Anthraniloyl-CoA; 4-Hydroxyaniline; Hydroxylaminobenzene; Phenolic phosphate; Benzene-1,2,4-triol; 4-Hydroxybenzoyl-CoA; (S)-4-Hydroxymandelate; 4-Nitrophenyl phosphate; 4-Hydroxyphenylglyoxylate; 2-Pyrone-4,6-dicarboxylate; 2-Aminomuconate semialdehyde; (1E)-4-Oxobut-1-ene-1,2,4-tricarboxylate; 4-Carboxy-2-hydroxymuconate semialdehyde; 2-Amino-5-oxocyclohex-1-enecarbonyl-CoA; 3-O-Methylgallate; Benzoyl phosphate; Vanillyl alcohol; 4-Aminobenzenesulfonate; Terephthalate; Parathion; Aminoparathion; Paraoxon; Diethylthiophosphoric acid; Diethylphosphoric acid; Vanillate; 4-Carboxy-4'-sulfoazobenzene; 4-Sulfocatechol; 3-Sulfomuconate; 4-Sulfolactone; Dihydrophloroglucinol; Nitrobenzene; Nitrosobenzene; 2-Hydroxy-1,4-benzoquinone; (R)-Mandelamide; 1,4-Cyclohexanedione; Benzonitrile; Benzamide; Syringic acid; 3-Nitrophenol; 3-Hydroxyaminophenol; Aminohydroquinone; Phenylboronic acid; o-Nitrobenzoate; o-Hydroxylaminobenzoate; Cyclopropanecarboxylate; Cyclopropanecarboxyl-CoA; 3-Hydroxy-5-oxohexanoate; 3-Hydroxy-5-oxohexanoyl-CoA; Thiobenzamide; Thiobenzamide S-oxide; Thiobenzamide S,S-dioxide; 5-Carboxyvanillic acid; 4-Carboxy-2-hydroxy-6-methoxy-6-oxohexa-2,4-dienoate; 5,5'-Dehydrodivanillate; 2,2',3-Trihydroxy-3'-methoxy-5,5'-dicarboxybiphenyl; 4-[2-(5-Carboxy-2-hydroxy-3-methoxyphenyl)-2-oxoethylidene]-2-hydroxy-2-pentenedioate; 4-Aminocatechol; 4-Nitrobenzoate; 4-Hydroxylaminobenzoate

The pathway described above: Aminobenzoate degradation - Bacillus selenitireducens
KEGG pathway bse00627
Class: Metabolism > Xenobiotics biodegradation and metabolism

[Related pathways]
Benzoate degradation; Tryptophan metabolism
